GMP biosynthesis in Paenibacillus herberti

Class: Purine metabolism. Proteins placed by automatic annotation (unreviewed entries).

Sub-pathway: GMP from XMP (L-Gln route)
Step 1 of 1: GMP synthase (glutamine-hydrolyzing) (EC 6.3.5.2). Genes: guaA (CGZ75_13350, A0A229NVM4)
  XMP + L-glutamine + ATP + H2O = GMP + L-glutamate + AMP + diphosphate + 2 H(+) [RHEA:11680]
